Oxidative Phosphorylation in Cystobacter fuscus DSM 2262
Subsystem of EMBL GEMs Cystobacter fuscus DSM 2262, a genome-scale metabolic model of Cystobacter fuscus DSM 2262. It holds 11 reactions and 13 genes.
The model file names no subsystems; reactions are grouped by the subsystem or pathway that their identifiers have in BiGG, VMH, KEGG or MetaCyc, so a group may be only a fragment of its pathway.

1. Glucose dehydrogenase (ubiquinone-8 as acceptor) (periplasm) (GLCDpp)
   Ubiquinone-8 [cytosol] + D-Glucose [periplasm] + H2O [periplasm] => Ubiquinol-8 [cytosol] + D-Gluconate [periplasm] + H+ [periplasm]
   Genes: WP_002625731.1 or WP_002625739.1 or WP_081714136.1

2. NADH dehydrogenase (ubiquinone-8 ) (NADH5)
   H+ + NADH + Ubiquinone-8 => NAD+ + Ubiquinol-8  (cytosol)
   Genes: WP_002624819.1

3. NADPH Quinone Reductase (Ubiquinone-8) (NADPHQR2)
   H+ + NADPH + Ubiquinone-8 => NADP+ + Ubiquinol-8  (cytosol)
   Genes: WP_002620713.1 or WP_002628825.1

4. NADPH Quinone Reductase (Menaquinone-8) (NADPHQR3)
   H+ + Menaquinone 8 + NADPH => Menaquinol 8 + NADP+  (cytosol)
   Genes: WP_002628825.1

5. NAD transhydrogenase (NADTRHD), EC 1.6.1.3
   NAD+ + NADPH => NADH + NADP+  (cytosol)
   Genes: WP_043431237.1

6. Nitrite Reductase (NADH) (NTRIR2x), EC 1.7.1.4
   5 H+ + 3 NADH + Nitrite => 2 H2O + 3 NAD+ + Ammonium  (cytosol)

7. QRr
   H+ + NADPH + Ubiquinone => NADP+ + Ubiquinol  (cytosol)
   Genes: WP_002631532.1

8. Tetrathionate Dehydrogenase ubiquinone 8  periplasm (TETDHpp3)
   Ubiquinol-8 [cytosol] + Tetrathionate [periplasm] => Ubiquinone-8 [cytosol] + 2 H+ [periplasm] + 2 Thiosulfate [periplasm]

9. Thioredoxin reductase (NADPH) (TRDR), EC 1.8.1.9
   H+ + NADPH + Oxidized thioredoxin => NADP+ + Reduced thioredoxin  (cytosol)
   Genes: WP_002629001.1 or WP_002629378.1 or WP_002643404.1 or WP_043428170.1 or (WP_002629333.1 and WP_002643404.1) or (WP_002629378.1 and WP_002643404.1)

10. NADPH Quinone Reductase (2-Demethylmenaquinone-8) (NADPHQR4)
   2-Demethylmenaquinone 8 + H+ + NADPH => 2-Demethylmenaquinol 8 + NADP+  (cytosol)
   Genes: WP_002628825.1

11. Tetrathionate Dehydrogenase Demethylmenaquinol 8 periplasm (TETDHpp2)
   2-Demethylmenaquinol 8 [cytosol] + Tetrathionate [periplasm] => 2-Demethylmenaquinone 8 [cytosol] + 2 H+ [periplasm] + 2 Thiosulfate [periplasm]